# Other types of O-glycan biosynthesis - Pseudanabaena sp. ABRG5-3
KEGG pathway pser00514
Organism: Pseudanabaena sp. ABRG5-3 (Prokaryotes > Bacteria > Cyanobacteriota > Pseudanabaena)
The steps and any description are KEGG's general ones. This genome's genes are matched to them by orthology.
Class: Metabolism > Glycan biosynthesis and metabolism

O-linked glycosylation is the attachment of monosaccharides to the hydroxyl groups of amino acids, mostly serine and threonine, and is found in eukaryotes, archaea and bacteria. O-glycans exhibit diverse types of modifications where the innermost monosaccharide is N-acetylgalactosamine (map00512), mannose in mammals (map00515), and others (this map) including N-acetylglucosamine, fucose, glucose, galactose, mannose in yeast and arabinose in plants.

## Reactions
Dolichyl phosphate D-mannose + [Protein]-L-serine <=> Dolichyl phosphate + G13027 (R07620, EC 2.4.1.109). Catalysed by dolichyl-phosphate-mannose-protein mannosyltransferase: ABRG53_0512, ABRG53_3518.
